Pathway: Peroxisome - Streptomyces griseofuscus
KEGG pathway sgf04146
Organism: Streptomyces griseofuscus (Prokaryotes > Bacteria > Actinomycetota > Streptomyces)
Projected from a reference pathway through KEGG orthologs, so not all of it need apply to this organism.
Class: Cellular Processes > Transport and catabolism

Peroxisomes are essential organelles that play a key role in redox signalling and lipid homeostasis. They contribute to many crucial metabolic processes such as fatty acid oxidation, biosynthesis of ether lipids and free radical detoxification. The biogenesis of peroxisomes starts with the early peroxins PEX3, PEX16 and PEX19 and proceeds via several steps. The import of membrane proteins into peroxisomes needs PEX19 for recognition, targeting and insertion via docking at PEX3. Matrix proteins in the cytosol are recognized by peroxisomal targeting signals (PTS) and transported to the docking complex at the peroxisomal membrane. Peroxisomes' deficiencies lead to severe and often fatal inherited peroxisomal disorders (PD). PDs are usually classified in two groups. The first group is disorders of peroxisome biogenesis which include Zellweger syndrome, and the second group is single peroxisomal enzyme deficiencies.

Genes:
- HEP81_01201: CoA transferase [K01796; EC 5.1.99.4]
- HEP81_02291: acyl-CoA oxidase [K00232; EC 1.3.3.6]
- HEP81_07687: acyl-CoA dehydrogenase [K00232; EC 1.3.3.6]
- HEP81_01100: AMP-dependent synthetase [K01897; EC 6.2.1.3]
- HEP81_01329: long-chain fatty acid--CoA ligase [K01897; EC 6.2.1.3]
- HEP81_01414: AMP-dependent synthetase [K01897; EC 6.2.1.3]
- HEP81_03383: long-chain fatty acid--CoA ligase [K01897; EC 6.2.1.3]
- HEP81_05220: long-chain fatty acid--CoA ligase [K01897; EC 6.2.1.3]
- HEP81_05636: long-chain fatty acid--CoA ligase [K01897; EC 6.2.1.3]
- HEP81_06083: acyl-CoA synthetase [K01897; EC 6.2.1.3]
- HEP81_06992: long-chain-fatty-acid--CoA ligase [K01897; EC 6.2.1.3]
- HEP81_07939: long-chain fatty acid--CoA ligase [K01897; EC 6.2.1.3]
- HEP81_02836: NAD(+) diphosphatase [K03426; EC 3.6.1.22]
- HEP81_07313: FAD-binding oxidoreductase [K00803; EC 2.5.1.26]
- HEP81_07527: flavoprotein [K00803; EC 2.5.1.26]
- HEP81_01193: FAD-binding oxidoreductase [K00273; EC 1.4.3.3]
- HEP81_01017: NADP-dependent isocitrate dehydrogenase [K00031; EC 1.1.1.42]
- HEP81_05018: hydroxymethylglutaryl-CoA lyase [K01640; EC 4.1.3.4]
- HEP81_00560: catalase [K03781; EC 1.11.1.6]
- HEP81_00941: catalase [K03781; EC 1.11.1.6]
- HEP81_01819: catalase [K03781; EC 1.11.1.6]
- HEP81_02811: catalase [K03781; EC 1.11.1.6]
- HEP81_05142: superoxide dismutase [K04564; EC 1.15.1.1]
